MapMan bin: Photosynthesis > carbon dioxide-bicarbonate interconversion
Species: Petunia axillaris
Database: MapMan bin assignment (PLAZA 5.0)
Identifier: 1.5
Parent bin: Photosynthesis
Child terms with annotated genes: Photosynthesis > carbon dioxide-bicarbonate interconversion > alpha-type carbonic anhydrase (6); Photosynthesis > carbon dioxide-bicarbonate interconversion > beta-type carbonic anhydrase (5)

Photosynthesis > carbon dioxide-bicarbonate interconversion > alpha-type carbonic anhydrase (6):
Peaxi162Scf00002g00349, Peaxi162Scf00110g00123, Peaxi162Scf00404g00066, Peaxi162Scf00492g00010, Peaxi162Scf00948g00223, Peaxi162Scf00948g00225

Photosynthesis > carbon dioxide-bicarbonate interconversion > beta-type carbonic anhydrase (5):
Peaxi162Scf00129g01122, Peaxi162Scf00152g00934, Peaxi162Scf00338g00422, Peaxi162Scf01109g00003, Peaxi162Scf01982g00003
